Organism: Vibrio genomosp. F10. Proteins placed by automatic annotation (unreviewed entries).

Sub-pathway: L-tryptophan from chorismate
Step 1 of 5: anthranilate synthase (EC 4.1.3.27). Genes: A6E14_11665 (A0A1B9QXY7)
  chorismate + L-glutamine = anthranilate + pyruvate + L-glutamate + H(+) [RHEA:21732]
Step 2 of 5: anthranilate phosphoribosyltransferase (EC 2.4.2.18). Genes: trpD (A6E14_11675, A0A1B9QXR2)
  N-(5-phospho-beta-D-ribosyl)anthranilate + diphosphate = 5-phospho-alpha-D-ribose 1-diphosphate + anthranilate [RHEA:11768]
Step 4 of 5: indole-3-glycerol-phosphate synthase (EC 4.1.1.48); phosphoribosylanthranilate isomerase (EC 5.3.1.24). Genes: trpF (A6E14_11680, A0A1B9QXS5)
  1-(2-carboxyphenylamino)-1-deoxy-D-ribulose 5-phosphate + H(+) = (1S,2R)-1-C-(indol-3-yl)glycerol 3-phosphate + CO2 + H2O [RHEA:23476]
  N-(5-phospho-beta-D-ribosyl)anthranilate = 1-(2-carboxyphenylamino)-1-deoxy-D-ribulose 5-phosphate [RHEA:21540]
Step 5 of 5: tryptophan synthase (EC 4.2.1.20). Genes: trpA (A6E14_11690, A0A1B9QXT2), trpB (A6E14_11685, A0A1B9QY20)
  (1S,2R)-1-C-(indol-3-yl)glycerol 3-phosphate + L-serine = D-glyceraldehyde 3-phosphate + L-tryptophan + H2O [RHEA:10532]

Pathway: L-tryptophan biosynthesis (amino-acid biosynthesis) in Vibrio genomosp. F10.
